Protein homeostasis > ubiquitin-proteasome system > 26S proteasome > 20S core particle > alpha-type components > component alpha type-5
Brassica rapa, MapMan bin assignment (PLAZA 5.0)

Identifier: 19.2.5.1.1.5
Parent bin: Protein homeostasis > ubiquitin-proteasome system > 26S proteasome > 20S core particle > alpha-type components

Genes assigned to this bin (3):
- BraA05t20676Z
- BraA06t23308Z
- BraA08t32191Z
